AGORA2 Lactobacillus lindneri DSM 20690 JCM 11027: Peptide metabolism
Organism: Lactobacillus lindneri DSM 20690 JCM 11027
18 reactions and 1 gene.
Reactions are grouped by the subsystem they have in other AGORA2 strains.

- L-alanyl-L-aspartate + Water <-> L-alanine + L-aspartate in the cytoplasm. Hydrolysis of L-alanyl-L-aspartate (EC 3.4.11.23), encoded by BHU33_RS03835. MetaNetX MNXR63966.
- L-alanyl-L-glutamine + Water <-> L-alanine + L-glutamine in the cytoplasm. Hydrolysis of L-alanyl-L-glutamine (EC 3.4.11.23), encoded by BHU33_RS03835. MetaNetX MNXR63967.
- L-alanyl-L-glutamate + Water <-> L-alanine + L-glutamate in the cytoplasm. Hydrolysis of L-alanyl-L-glutamate (EC 3.4.11.23), encoded by BHU33_RS03835. MetaNetX MNXR46338.
- L-alanylglycine + Water <-> L-alanine + Glycine in the cytoplasm. Hydrolysis of L-alanylglycine (EC 3.4.11.23), encoded by BHU33_RS03835. MetaNetX MNXR63968.
- L-alanyl-L-histidine + Water <-> L-alanine + L-histidine in the cytoplasm. Hydrolysis of L-alanyl-L-histidine (EC 3.4.11.23), encoded by BHU33_RS03835. MetaNetX MNXR63969.
- L-alanyl-L-leucine + Water <-> L-alanine + L-leucine in the cytoplasm. Hydrolysis of L-alanyl-L-leucine (EC 3.4.11.23), encoded by BHU33_RS03835. MetaNetX MNXR14387.
- L-alanyl-L-threonine + Water <-> L-alanine + L-threonine in the cytoplasm. Hydrolysis of L-alanyl-L-threonine (EC 3.4.11.23), encoded by BHU33_RS03835. MetaNetX MNXR80879.
- Water + L-methionyl-L-alanine <-> L-alanine + L-methionine in the cytoplasm. Hydrolysis of L-methionyl-L-alanine (EC 3.4.11.23), encoded by BHU33_RS03835. MetaNetX MNXR80876.
- Glycyl-L-methionine + Water <-> Glycine + L-methionine in the cytoplasm. Hydrolysis of Glycyl-L-methionine (EC 3.4.11.23), encoded by BHU33_RS03835. MetaNetX MNXR63965.
- Glycyl-L-asparagine + Water <-> L-asparagine + Glycine in the cytoplasm. Hydrolysis of Glycyl-L-asparagine (EC 3.4.11.23), encoded by BHU33_RS03835. MetaNetX MNXR63971.
- Glycyl-L-aspartate + Water <-> L-aspartate + Glycine in the cytoplasm. Hydrolysis of Glycyl-L-aspartate (EC 3.4.11.23), encoded by BHU33_RS03835. MetaNetX MNXR63975.
- Glycyl-L-glutamine + Water <-> L-glutamine + Glycine in the cytoplasm. Hydrolysis of Glycyl-L-glutamine (EC 3.4.11.23), encoded by BHU33_RS03835. MetaNetX MNXR63972.
- Glycyl-L-glutamate + Water <-> L-glutamate + Glycine in the cytoplasm. Hydrolysis of Glycyl-L-glutamate (EC 3.4.11.23), encoded by BHU33_RS03835. MetaNetX MNXR63973.
- Glycylleucine + Water <-> Glycine + L-leucine in the cytoplasm. Hydrolysis of Glycylleucine (EC 3.4.11.2), encoded by BHU33_RS03835. MetaNetX MNXR100349.
- Glycylphenylalanine + Water <-> Glycine + L-phenylalanine in the cytoplasm. Hydrolysis of Glycylphenylalanine (EC 3.4.11.2), encoded by BHU33_RS03835. MetaNetX MNXR100357.
- Glycylproline + Water <-> Glycine + L-proline in the cytoplasm. Hydrolysis of Prolylglycine (EC 3.4.13.18), encoded by BHU33_RS03835. MetaNetX MNXR100360.
- Glycyl-L-tyrosine + Water <-> Glycine + L-tyrosine in the cytoplasm. Hydrolysis of Glycyl-L-tyrosine (EC 3.4.11.23), encoded by BHU33_RS03835. MetaNetX MNXR29607.
- Gly-Cys + Water -> L-cysteine + Glycine in the cytoplasm. Gly-Cys aminopeptidase, encoded by BHU33_RS03835. MetaNetX MNXR29604.